RNA processing > organelle machinery > pre-RNA splicing > plastidial RNA splicing > splicing factor (mTERF4)
Cucumis sativus, MapMan bin assignment (MapMan store resource 536)

Identifier: 16.6.1.1.11
Parent bin: RNA processing > organelle machinery > pre-RNA splicing > plastidial RNA splicing

Genes assigned to this bin (1):
- csav3_5g025020
